# beta-Lactam resistance - Companilactobacillus ginsenosidimutans
KEGG pathway lgn01501
Organism: Companilactobacillus ginsenosidimutans (Prokaryotes > Bacteria > Bacilli > Companilactobacillus)
The steps and any description are KEGG's general ones. This genome's genes are matched to them by orthology.
Class: Human Diseases > Drug resistance: antimicrobial

Interactions and regulation (reference wiring, genes placed by orthology)
Key: -> activation, -| inhibition, => induced expression, =| repressed expression, --- binding, -+- dissociation, ..> indirect effect, -/- lost interaction, ... state change.
beta-Lactam antibiotics -| ABM34_02795 [mrcA]; ABM34_04750 [pbp1b]; ABM34_03860 [pbp2A]
beta-Lactam antibiotics -> ABM34_08495 [oppA] group (ABM34_08495 [oppA], ABM34_08500 [oppB], ABM34_08505 [oppC], ABM34_08510 [oppD], ABM34_08515 [oppF]) (indirect effect)

Genes
ABM34_08495: peptide ABC transporter substrate-binding protein [K15580]
ABM34_08500: peptide ABC transporter permease [K15581]
ABM34_08505: peptide ABC transporter permease [K15582]
ABM34_08510: peptide ABC transporter ATP-binding protein [K15583]
ABM34_08515: peptide ABC transporter substrate-binding protein [K10823]
ABM34_02795: penicillin-binding protein [K05366; EC 2.4.99.28, 3.4.16.4]
ABM34_04750: carboxypeptidase [K03693]
ABM34_03860: carboxypeptidase [K12555; EC 2.4.99.28, 3.4.16.4]
